CMP-3-deoxy-D-manno-octulosonate biosynthesis in Photobacterium aphoticum

Class: Nucleotide-sugar biosynthesis. Proteins placed by automatic annotation (unreviewed entries).

Sub-pathway: CMP-3-deoxy-D-manno-octulosonate from 3-deoxy-D-manno-octulosonate and CTP
Step 1 of 1: 3-deoxy-manno-octulosonate cytidylyltransferase (EC 2.7.7.38). Genes: kdsB (ABT58_09635, A0A0J1GNM1)
  3-deoxy-alpha-D-manno-oct-2-ulosonate + CTP = CMP-3-deoxy-beta-D-manno-octulosonate + diphosphate [RHEA:23448]
